A KEGG organism pathway
Organism: Candidatus Cytomitobacter indipagum (Prokaryotes > Bacteria > Alphaproteobacteria > Cytomitobacter)
Genes are placed on KEGG's reference pathway by orthology. The organism may not use every step.
Only part of this genome's gene assignments is listed here.

Reactions
(S)-Malate <=> Pyruvate + CO2. (S)-Malate + NADP+ <=> Pyruvate + CO2 + NADPH + H+ (R00216, EC 1.1.1.40). Catalysed by malate dehydrogenase (oxaloacetate-decarboxylating)(NADP+): FZC35_01620.
Acetyl-CoA => Malonyl-CoA. ATP + Acetyl-CoA + HCO3- <=> ADP + Orthophosphate + Malonyl-CoA (R00742, EC 6.4.1.2). Catalysed by acetyl-CoA carboxylase biotin carboxyl carrier protein: accB (FZC35_01585).

This pathway is Pyruvate metabolism - Candidatus Cytomitobacter indipagum.
KEGG pathway cip00620
Class: Metabolism > Carbohydrate metabolism
